Organism: Trifolium pratense
Source: MapMan bin assignment (PLAZA 5.0)

CHD1-type factor (1):
TPR.G26010

CHD3-type factor (2):
TPR.G2937, TPR.G3131

MapMan bin: Chromatin organisation > nucleosome remodeling > CHD chromatin remodeling activities
Identifier: 12.4.7
Parent bin: Chromatin organisation > nucleosome remodeling
Child terms with annotated genes: Chromatin organisation > nucleosome remodeling > CHD chromatin remodeling activities > CHD1-type chromatin remodeling factor (CHR5) (1); Chromatin organisation > nucleosome remodeling > CHD chromatin remodeling activities > CHD3-type chromatin remodeling factor (PKL/PKR) (2)
